Pathway: Carbon fixation in photosynthetic organisms - Sulfurisphaera ohwakuensis
KEGG pathway soh00710
Organism: Sulfurisphaera ohwakuensis (Prokaryotes > Archaea > Thermoproteota > Sulfurisphaera)
Derived from the reference map by orthology, which does not show that the pathway is active here.
Class: Metabolism > Energy metabolism

CAM (Crassulacean acid metabolism), dark (module M00168, complete in this genome):
Step 1: Phosphoenolpyruvate + CO2 => Oxaloacetate. Orthophosphate + Oxaloacetate <=> H2O + Phosphoenolpyruvate + CO2 (R00345, EC 4.1.1.31). Catalysed by phosphoenolpyruvate carboxylase: D1869_11525.
Step 2: Oxaloacetate => (S)-Malate. (S)-Malate + NAD+ <=> Oxaloacetate + NADH + H+ (R00342, EC 1.1.1.37). Catalysed by malate dehydrogenase: D1869_10235.

Further reactions:
- 3-Phospho-D-glycerate => 3-Phospho-D-glyceroyl phosphate. ATP + 3-Phospho-D-glycerate <=> ADP + 3-Phospho-D-glyceroyl phosphate (R01512, EC 2.7.2.3). Catalysed by phosphoglycerate kinase: pgk (D1869_07635).
- 3-Phospho-D-glyceroyl phosphate => D-Glyceraldehyde 3-phosphate. D-Glyceraldehyde 3-phosphate + Orthophosphate + NAD+ <=> 3-Phospho-D-glyceroyl phosphate + NADH + H+ (R01061, EC 1.2.1.59). Catalysed by glyceraldehyde-3-phosphate dehydrogenase (NAD(P)+) (phosphorylating): D1869_07630.
- 3-Phospho-D-glyceroyl phosphate => D-Glyceraldehyde 3-phosphate. D-Glyceraldehyde 3-phosphate + Orthophosphate + NADP+ <=> 3-Phospho-D-glyceroyl phosphate + NADPH + H+ (R01063, EC 1.2.1.59). Catalysed by glyceraldehyde-3-phosphate dehydrogenase (NAD(P)+) (phosphorylating): D1869_07630.
- D-Glyceraldehyde 3-phosphate <=> Glycerone phosphate (R01015, EC 5.3.1.1). Catalysed by triosephosphate isomerase (TIM): tpiA (D1869_11145).
- D-Glyceraldehyde 3-phosphate + Glycerone phosphate => D-Fructose 1,6-bisphosphate. D-Fructose 1,6-bisphosphate <=> Glycerone phosphate + D-Glyceraldehyde 3-phosphate (R01068, EC 4.1.2.13). Catalysed by fructose-bisphosphate aldolase, class I: D1869_12880.
- D-Fructose 6-phosphate + D-Glyceraldehyde 3-phosphate <=> D-Erythrose 4-phosphate + D-Xylulose 5-phosphate (R01067, EC 2.2.1.1). Catalysed by transketolase: D1869_12475, D1869_12480.
- D-Erythrose 4-phosphate + Glycerone phosphate => Sedoheptulose 1,7-bisphosphate. Sedoheptulose 1,7-bisphosphate <=> Glycerone phosphate + D-Erythrose 4-phosphate (R01829, EC 4.1.2.13). Catalysed by fructose-bisphosphate aldolase, class I: D1869_12880.
- Sedoheptulose 7-phosphate + D-Glyceraldehyde 3-phosphate <=> D-Ribose 5-phosphate + D-Xylulose 5-phosphate (R01641, EC 2.2.1.1). Catalysed by transketolase: D1869_12475, D1869_12480.
- D-Ribose 5-phosphate <=> D-Ribulose 5-phosphate (R01056, EC 5.3.1.6). Catalysed by ribose 5-phosphate isomerase A: rpiA (D1869_07555).

Modules complete in this genome:
- CAM (Crassulacean acid metabolism), dark (M00168)
